Organism: Chara braunii
Source: MapMan bin assignment (PLAZA 5.0)

Genes assigned to this bin (1):
- CBR_g16978

MapMan bin: RNA processing > RNA surveillance > exosome complex > EXO9 core complex > component RRP46
Identifier: 16.4.1.1.6
Parent bin: RNA processing > RNA surveillance > exosome complex > EXO9 core complex
